Nitrogen metabolism in Thermosulfidibacter takaii ABI70S6
Subsystem of EMBL GEMs Thermosulfidibacter takaii ABI70S6, a genome-scale metabolic model of Thermosulfidibacter takaii ABI70S6. It holds 5 reactions and 3 genes.
The model file names no subsystems; reactions are grouped by the subsystem or pathway that their identifiers have in BiGG, VMH, KEGG or MetaCyc, so a group may be only a fragment of its pathway.

1. Nitric oxide reductase (rubredoxin) (NORRDX)
   2 H+ + 2 Nitric oxide + 2 Rubredoxin reduced => H2O + Nitrous oxide + 2 Rubredoxin oxidized  (cytosol)
   Genes: WP_068549067.1 and WP_068549958.1

2. Nitrous oxide reductase (nadh) (N2OR), EC 1.7.99.6
   H+ + Nitrous oxide + NADH => H2O + NAD+ + Nitrogen  (cytosol)
   Genes: WP_068549485.1

3. Nitrogenase (NIT1b)
   16 ATP + 16 H2O + 4 Ferredoxin (reduced form 4:2) + Nitrogen => 16 ADP + 6 H+ + H2 + 2 Ammonium + 16 Phosphate + 4 Ferredoxin (oxidized form 4:2)  (cytosol)

4. Nitrite Reductase (Ubiquinole-8, periplasm) (NTRIR3pp)
   3 Ubiquinol-8 [cytosol] + 2 H+ [periplasm] + Nitrite [periplasm] => 3 Ubiquinone-8 [cytosol] + 2 H2O [periplasm] + Ammonium [periplasm]

5. Nitrite Reductase (Menaquinole-8, periplasm) (NTRIR4pp)
   3 Menaquinol 8 [cytosol] + 2 H+ [periplasm] + Nitrite [periplasm] => 3 Menaquinone 8 [cytosol] + 2 H2O [periplasm] + Ammonium [periplasm]